Polyketide sugar unit biosynthesis - Dickeya lacustris
KEGG pathway dlc00523
Organism: Dickeya lacustris (Prokaryotes > Bacteria > Enterobacteria > Dickeya)
Genes are placed on KEGG's reference pathway by orthology. The organism may not use every step.
Class: Metabolism > Metabolism of terpenoids and polyketides

dTDP-L-Rha biosynthesis, Glc-1P => dTDP-L-Rha (module M00793, complete in this genome)
(1) D-Glucose 1-phosphate => dTDP-glucose. dTTP + D-Glucose 1-phosphate <=> Diphosphate + dTDP-glucose (R02328, EC 2.7.7.24). Catalysed by glucose-1-phosphate thymidylyltransferase: rfbA (O1Q98_08180).
(2) dTDP-glucose => dTDP-4-oxo-6-deoxy-D-glucose. dTDP-glucose <=> dTDP-4-oxo-6-deoxy-D-glucose + H2O (R06513, EC 4.2.1.46). Catalysed by dTDP-glucose 4,6-dehydratase: rfbB (O1Q98_08185).
(3) dTDP-4-oxo-6-deoxy-D-glucose <=> dTDP-4-dehydro-beta-L-rhamnose (R06514, EC 5.1.3.13). Catalysed by dTDP-4-dehydrorhamnose 3,5-epimerase: rfbC (O1Q98_08170).
(4) dTDP-4-dehydro-beta-L-rhamnose => dTDP-L-rhamnose. dTDP-L-rhamnose + NADP+ <=> dTDP-4-dehydro-beta-L-rhamnose + NADPH + H+ (R02777, EC 1.1.1.133). Catalysed by dTDP-4-dehydrorhamnose reductase: rfbD (O1Q98_08175).

Compounds on the reference map, across all species
D-Glucose 1-phosphate; dTDP-4-dehydro-beta-L-rhamnose; dTDP-glucose; dTDP-6-deoxy-beta-L-talose; dTDP-L-rhamnose; dTDP-4-amino-4,6-dideoxy-D-glucose; dTDP-D-glucuronate; dTDP-3,4-dioxo-2,6-dideoxy-D-glucose; dTDP-D-fucose; dTDP-4-dimethylamino-4,6-dideoxy-5-C-methyl-D-allose; dTDP-4-oxo-5-C-methyl-L-rhamnose; dTDP-4-amino-4,6-dideoxy-5-C-methyl-D-allose; dTDP-4-oxo-6-deoxy-D-glucose; dTDP-3-oxo-6-deoxy-D-glucose; dTDP-3-oxo-4,6-dideoxy-D-glucose; dTDP-3-amino-3,4,6-trideoxy-D-glucose; dTDP-D-desosamine; dTDP-6-deoxy-D-allose; dTDP-3-methyl-4-oxo-2,6-dideoxy-L-allose; dTDP-L-mycarose; Maltol; dTDP-L-megosamine; dTDP-L-olivose; dTDP-L-oleandrose; dTDP-4-oxo-2,6-dideoxy-D-glucose; dTDP-3-amino-3,6-dideoxy-D-glucose; dTDP-4-oxo-6-deoxy-D-allose; dTDP-4-oxo-2,6-dideoxy-L-mannose; dTDP-4-oxo-2,6-dideoxy-D-allose; dTDP-D-mycaminose; dTDP-3-amino-2,3,6-trideoxy-4-keto-D-glucose; dTDP-5-dimethyl-L-lyxose; dTDP-3-oxo-2,6-dideoxy-D-glucose; dTDP-2,6-dideoxy-D-kanosamine; dTDP-D-angolosamine; dTDP-4-oxo-2,3,6-trideoxy-D-glucose; dTDP-4-amino-2,3,4,6-tetradeoxy-D-glucose; dTDP-D-forosamine; dTDP-3-methyl-4-oxo-2,6-dideoxy-D-glucose; dTDP-3-amino-3,6-dideoxy-alpha-D-galactopyranose; dTDP-3-dimethylamino-3,6-dideoxy-alpha-D-galactopyranose; dTDP-3-dehydro-6-deoxy-alpha-D-galactopyranose; dTDP-3-acetamido-3,6-dideoxy-alpha-D-galactopyranose; dTDP-alpha-D-fucofuranose; dTDP-3-O-methyl-4-oxo-2,6-dideoxy-L-mannose; dTDP-3-N,N-dimethylamino-2,3,6-trideoxy-4-keto-D-glucose; dTDP-3-N,N-dimethylamino-4-oxo-2,3,6-trideoxy-L-allose; dTDP-4-hydroxyamino-4,6-dideoxy-alpha-D-glucose; dTDP-4-deoxy-4-thio-alpha-D-digitoxose; dTDP-3-O-methyl-beta-L-rhamnose; dTDP-4-oxo-alpha-D-xylose; dTDP-4-oxo-2-deoxy-alpha-D-pentos-2-ene; dTDP-4-oxo-2-deoxy-beta-L-xylose; dTDP-4-amino-2,4-dideoxy-beta-L-xylose; dTDP-4-methylamino-2,4-dideoxy-beta-L-xylose; dTDP-4-ethylamino-3-O-methyl-2,4-dideoxy-L-threo-pentopyranose; dTDP-3-methyl-4-oxo-alpha-D-ribopyranose; dTDP-madurosamine

Modules complete in this genome
* dTDP-L-Rha biosynthesis, Glc-1P => dTDP-L-Rha (M00793)

Related pathways
* Novobiocin biosynthesis; Amino sugar and nucleotide sugar metabolism; Streptomycin biosynthesis
